(R)-mevalonate degradation in Winogradskyella wandonensis

Class: Metabolic intermediate metabolism. Proteins placed by automatic annotation (unreviewed entries).

Sub-pathway: (S)-3-hydroxy-3-methylglutaryl-CoA from (R)-mevalonate
Step 1 of 1: hydroxymethylglutaryl-CoA reductase (EC 1.1.1.88). Genes: DFQ05_1189 (A0A4R1KQV2)
  (R)-mevalonate + 2 NAD(+) + CoA = (3S)-3-hydroxy-3-methylglutaryl-CoA + 2 NADH + 2 H(+) [RHEA:14833]
